# Protein translocation > nucleus > nucleocytoplasmic transport > nuclear pore complex (NPC) > nuclear basket > nucleoporin (NUP50)

Organism: Erigeron canadensis
Source: MapMan bin assignment (PLAZA 5.0)

Genes assigned to this bin (1):
- ECA247G1970

Identifier: 23.5.1.1.5.1
Parent bin: Protein translocation > nucleus > nucleocytoplasmic transport > nuclear pore complex (NPC) > nuclear basket
